A KEGG organism pathway
Organism: Nomascus leucogenys (northern white-cheeked gibbon) (Eukaryotes > Animals > Mammals > Primates)
Derived from the reference map by orthology, which does not show that the pathway is active here.

[Genes]
* CD46 (100588200): membrane cofactor protein isoform X7 [K04007]
* CD80 (100602167): T-lymphocyte activation antigen CD80 isoform X1 [K05412]
* CD86 (100601902): T-lymphocyte activation antigen CD86 isoform X2 [K05413]
* CXADR (100579927): coxsackievirus and adenovirus receptor [K06788]
* 100584571: coxsackievirus and adenovirus receptor [K06788]

This pathway is Virion - Adenovirus - Nomascus leucogenys (northern white-cheeked gibbon).
KEGG pathway nle03267
Class: Genetic Information Processing > Information processing in viruses
